# KEGG_CYTOCHROME_P450,_FAMILY_79,_SUBFAMILY_B,_POLYPEPTIDE_2_(TRYPTOPHAN_N-MONOOXYGENASE)

Organism: Populus trichocarpa
Source: PlantGSEA

cytochrome P450, family 79, subfamily B, polypeptide 2 (tryptophan N-monooxygenase)

Genes (1):
- Potri.004G055200
